Nucleotide metabolism > deoxynucleotides > catabolism
Lupinus albus, MapMan bin assignment (PLAZA 5.0)

Identifier: 6.3.3
Parent bin: Nucleotide metabolism > deoxynucleotides
Child terms with annotated genes: Nucleotide metabolism > deoxynucleotides > catabolism > dCMP deaminase (1); Nucleotide metabolism > deoxynucleotides > catabolism > deoxyuridine triphosphatase (DUT) (2); Nucleotide metabolism > deoxynucleotides > catabolism > deoxyguanidine triphosphatase (VEN4) (3)

Nucleotide metabolism > deoxynucleotides > catabolism > dCMP deaminase (1):
- Lalb_Chr13g0297241

Nucleotide metabolism > deoxynucleotides > catabolism > deoxyuridine triphosphatase (DUT) (2):
- Lalb_Chr17g0345751
- Lalb_Chr10g0103901

Nucleotide metabolism > deoxynucleotides > catabolism > deoxyguanidine triphosphatase (VEN4) (3):
Lalb_Chr02g0160081, Lalb_Chr02g0160261, Lalb_Chr05g0228151
